Molybdopterin biosynthesis in Diaphorobacter ruginosibacter

Class: Cofactor biosynthesis. Proteins placed by automatic annotation (unreviewed entries).

Member: molybdopterin synthase (EC 2.8.1.12). Genes: moaE (H9K76_17130, A0A7G9RVR3)
  2 [molybdopterin-synthase sulfur-carrier protein]-C-terminal-Gly-aminoethanethioate + cyclic pyranopterin phosphate + H2O = molybdopterin + 2 [molybdopterin-synthase sulfur-carrier protein]-C-terminal Gly-Gly + 2 H(+) [RHEA:26333]
Member: molybdopterin adenylyltransferase (EC 2.7.7.75). Genes: mog (H9K76_06855, A0A7G9RSH7)
  molybdopterin + ATP + H(+) = adenylyl-molybdopterin + diphosphate [RHEA:31331]
Member: molybdopterin molybdotransferase (EC 2.10.1.1). Genes: H9K76_08880 (A0A7G9RTH2), H9K76_17160 (A0A7G9RVR4)
  adenylyl-molybdopterin + molybdate = Mo-molybdopterin + AMP + H(+) [RHEA:35047]
Member: GTP 3',8-cyclase (EC 4.1.99.22). Genes: moaA (H9K76_08425, A0A7G9RT93), moaA (H9K76_08895, A0A7G9RTH4)
  GTP + AH2 + S-adenosyl-L-methionine = (8S)-3',8-cyclo-7,8-dihydroguanosine 5'-triphosphate + 5'-deoxyadenosine + L-methionine + A + H(+) [RHEA:49576]
Member: cyclic pyranopterin monophosphate synthase (EC 4.6.1.17). Genes: moaC (H9K76_21540, A0A7G9RN58)
  (8S)-3',8-cyclo-7,8-dihydroguanosine 5'-triphosphate = cyclic pyranopterin phosphate + diphosphate [RHEA:49580]
Other members. Genes: moaD (H9K76_17155, A0A7G9RKZ3)
